Organism: Brassica rapa
Source: MapMan bin assignment (PLAZA 5.0)

Genes assigned to this bin (5):
BraA01t01100Z, BraA04t16211Z, BraA06t27548Z, BraA09t37760Z, BraA09t40235Z

MapMan bin: Vesicle trafficking > post-Golgi trafficking > vesicle tethering > RAB5-RAB7-dependent pathway > small GTPase (RAB5)
Identifier: 22.3.4.5.1
Parent bin: Vesicle trafficking > post-Golgi trafficking > vesicle tethering > RAB5-RAB7-dependent pathway
